Protein lipoylation via endogenous pathway in Gossypium lobatum

Class: Protein modification. Proteins placed by automatic annotation (unreviewed entries).

Sub-pathway: protein N(6)-(lipoyl)lysine from octanoyl-[acyl-carrier-protein]
Step 2 of 2: lipoyl synthase (EC 2.8.1.8). Genes: Golob_000518 (A0A7J8N8I4)
  [[Fe-S] cluster scaffold protein carrying a second [4Fe-4S](2+) cluster] + N(6)-octanoyl-L-lysyl-[protein] + 2 oxidized [2Fe-2S]-[ferredoxin] + 2 S-adenosyl-L-methionine + 4 H(+) = [[Fe-S] cluster scaffold protein] + N(6)-[(R)-dihydrolipoyl]-L-lysyl-[protein] + 4 Fe(3+) + 2 hydrogen sulfide + 2 5'-deoxyadenosine + 2 L-methionine + 2 reduced [2Fe-2S]-[ferredoxin] [RHEA:16585]

Not placed at a step:
Other members. Genes: Golob_010727 (A0A7J8MMR8)
